# Homologous recombination - Bacteroides faecis
KEGG pathway bfe03440
Organism: Bacteroides faecis (Prokaryotes > Bacteria > Bacteroidota > Bacteroides)
Projected from a reference pathway through KEGG orthologs, so not all of it need apply to this organism.
Only part of this genome's gene assignments is listed here.
Class: Genetic Information Processing > Replication and repair

[Genes]
  pnp (K6V30_02150): polyribonucleotide nucleotidyltransferase [K00962; EC 2.7.7.8]
  ruvC (K6V30_21845): crossover junction endodeoxyribonuclease RuvC [K01159; EC 3.1.21.10]
  dnaB (K6V30_07170): replicative DNA helicase [K02314; EC 5.6.2.3]
  dnaB (K6V30_10850): replicative DNA helicase [K02314; EC 5.6.2.3]
  dnaB (K6V30_15025): replicative DNA helicase [K02314; EC 5.6.2.3]
  dnaB (K6V30_20770): replicative DNA helicase [K02314; EC 5.6.2.3]
  dnaG (K6V30_08105): DNA primase [K02316; EC 2.7.7.101]
  polA (K6V30_04940): DNA polymerase I [K02335; EC 2.7.7.7]
  dnaE (K6V30_00765): DNA polymerase III subunit alpha [K02337; EC 2.7.7.7]
  dnaN (K6V30_16350): DNA polymerase III subunit beta [K02338; EC 2.7.7.7]
  dnaN (K6V30_19965): DNA polymerase III subunit beta [K02338; EC 2.7.7.7]
  holA (K6V30_16175): DNA polymerase III subunit delta [K02340; EC 2.7.7.7]
  K6V30_07560: DNA polymerase III subunit [K02341; EC 2.7.7.7]
  K6V30_19960: 3'-5' exonuclease [K02342; EC 2.7.7.7]
  K6V30_20415: 3'-5' exonuclease [K02342; EC 2.7.7.7]
  K6V30_21705: DNA polymerase III subunit gamma\/tau [K02343; EC 2.7.7.7]
  ssb (K6V30_20710): single-stranded DNA-binding protein [K03111]
  topB (K6V30_12830): DNA topoisomerase III [K03169; EC 5.6.2.1]
  K6V30_23600: DNA topoisomerase III [K03169; EC 5.6.2.1]
  K6V30_24845: DNA topoisomerase 3 [K03169; EC 5.6.2.1]
  K6V30_14210: AAA family ATPase [K03546]
  K6V30_14205: exonuclease SbcCD subunit D C-terminal domain-containing protein [K03547]
  ruvA (K6V30_24020): Holliday junction branch migration protein RuvA [K03550]
  ruvB (K6V30_05065): Holliday junction branch migration DNA helicase RuvB [K03551; EC 5.6.2.4]
  recA (K6V30_11530): recombinase RecA [K03553]
  K6V30_07030: RecX family transcriptional regulator [K03565]
  recO (K6V30_05775): DNA repair protein RecO [K03584]
  recF (K6V30_09850): DNA replication and repair protein RecF [K03629]
  recN (K6V30_19950): DNA repair protein RecN [K03631]
  recQ (K6V30_07665): DNA helicase RecQ [K03654; EC 5.6.2.4]
  K6V30_08135: RecQ family ATP-dependent DNA helicase [K03654; EC 5.6.2.4]
  K6V30_21635: RecQ family ATP-dependent DNA helicase [K03654; EC 5.6.2.4]
  recQ (K6V30_22645): DNA helicase RecQ [K03654; EC 5.6.2.4]
  K6V30_01315: putative DNA binding domain-containing protein [K03655; EC 5.6.2.4]
  recG (K6V30_08065): ATP-dependent DNA helicase RecG [K03655; EC 5.6.2.4]
  K6V30_15240: UvrD-helicase domain-containing protein [K03657; EC 5.6.2.4]
  K6V30_23715: UvrD-helicase domain-containing protein [K03657; EC 5.6.2.4]
  priA (K6V30_02695): primosomal protein N' [K04066; EC 5.6.2.4]
  recR (K6V30_17600): recombination mediator RecR [K06187]
  recJ (K6V30_08140): single-stranded-DNA-specific exonuclease RecJ [K07462; EC 3.1.-.-]
